A KEGG organism pathway
Organism: Delftia acidovorans (Prokaryotes > Bacteria > Betaproteobacteria > Delftia)
The steps and any description are KEGG's general ones. This genome's genes are matched to them by orthology.

## Genes
* Daci_5482: NUDIX hydrolase [K08311; EC 3.6.1.-]
* Daci_5282: ribonuclease, Rne/Rng family [K08300; EC 3.1.26.12]
* Daci_3356: Phosphopyruvate hydratase [K01689; EC 4.2.1.11]
* Daci_5108: Phosphopyruvate hydratase [K01689; EC 4.2.1.11]
* Daci_5184: Polyribonucleotide nucleotidyltransferase [K00962; EC 2.7.7.8]
* Daci_2155: DEAD/DEAH box helicase domain protein [K11927; EC 5.6.2.7]
* Daci_2416: DEAD/DEAH box helicase domain protein [K11927; EC 5.6.2.7]
* Daci_2902: DEAD/DEAH box helicase domain protein [K11927; EC 5.6.2.7]
* Daci_4951: ribonuclease R [K12573; EC 3.1.13.1]
* Daci_0141: ATP-dependent DNA helicase RecQ [K03654; EC 5.6.2.4]
* Daci_4906: transcription termination factor Rho [K03628]
* Daci_5231: chaperone protein DnaK [K04043]
* Daci_5661: chaperonin GroEL [K04077; EC 5.6.1.7]
* Daci_5014: RNA chaperone Hfq [K03666]
* Daci_4920: Polyphosphate kinase [K00937; EC 2.7.4.1]
* Daci_4422: protein of unknown function DUF344 [K22468; EC 2.7.4.34]
* Daci_2188: poly(A) polymerase [K00970; EC 2.7.7.19]

This pathway is RNA degradation - Delftia acidovorans.
KEGG pathway dac03018
Class: Genetic Information Processing > Folding, sorting and degradation
